Organism: Desulforamulus ferrireducens. Proteins placed by automatic annotation (unreviewed entries).

Member: N-acetylglucosaminyldiphosphoundecaprenol N-acetyl-beta-D-mannosaminyltransferase (EC 2.4.1.187). Genes: B0537_15455 (A0A1S6IZZ3)
  UDP-N-acetyl-alpha-D-mannosamine + N-acetyl-alpha-D-glucosaminyl-di-trans,octa-cis-undecaprenyl diphosphate = N-acetyl-beta-D-mannosaminyl-(1->4)-N-acetyl-alpha-D-glucosaminyl di-trans,octa-cis-undecaprenyl diphosphate + UDP + H(+) [RHEA:16053]

Pathway: teichoic acid biosynthesis (cell wall biogenesis) in Desulforamulus ferrireducens.
